Organism: Oryza sativa ssp. japonica
Source: MapMan bin assignment (PLAZA 5.0)

Genes assigned to this bin (1):
- LOC4342073 (uncharacterized LOC4342073)

MapMan bin: DNA damage response > homologous recombination repair (HR) > BRCC DNA-damage response complex > component BRCC45
Identifier: 14.3.2.3
Parent bin: DNA damage response > homologous recombination repair (HR) > BRCC DNA-damage response complex
